L-proline degradation into L-glutamate in Citrobacter arsenatis

Class: Amino-acid degradation. Proteins placed by automatic annotation (unreviewed entries).

Sub-pathway: L-glutamate from L-proline
Step 2 of 2: L-glutamate gamma-semialdehyde dehydrogenase (EC 1.2.1.88); proline dehydrogenase (EC 1.5.5.2). Genes: putA (E1B03_10235, A0A4P6WPQ4)
  L-glutamate 5-semialdehyde + NAD(+) + H2O = L-glutamate + NADH + 2 H(+) [RHEA:30235]
  L-proline + a quinone = (S)-1-pyrroline-5-carboxylate + a quinol + H(+) [RHEA:23784]
